# Enzyme classification > EC_6 ligases > EC_6.3 ligase forming carbon-nitrogen bond

Organism: Aquilegia oxysepala
Source: MapMan bin assignment (PLAZA 5.0)

Genes assigned to this bin (4):
Aqoxy5G01116, Aqoxy2G03175, Aqoxy480s002, Aqoxy5G02405

Identifier: 50.6.3
Parent bin: Enzyme classification > EC_6 ligases
